Organism: Sequoiadendron giganteum
Source: MapMan bin assignment (PLAZA 5.0)

Genes assigned to this bin (1):
- SEGI_02626

MapMan bin: RNA processing > RNA modification > tRNA methylation > tRNA guanosine-methyltransferase (TRM10)
Identifier: 16.5.7.11
Parent bin: RNA processing > RNA modification > tRNA methylation
